A KEGG organism pathway
Organism: Candidatus Liberibacter africanus (Prokaryotes > Bacteria > Alphaproteobacteria > Liberibacter)
Projected from a reference pathway through KEGG orthologs, so not all of it need apply to this organism.

Reaction sequence 1 (genes listed for only part of it)
1) Tetrahydrofolate <=> 5,10-Methylenetetrahydrofolate. 5,10-Methylenetetrahydrofolate + Glycine + H2O <=> Tetrahydrofolate + L-Serine (R00945, EC 2.1.2.1). Catalysed by glycine hydroxymethyltransferase: G293_01410.
2) 5,10-Methylenetetrahydrofolate <=> 5,10-Methenyltetrahydrofolate. 5,10-Methylenetetrahydrofolate + NADP+ <=> 5,10-Methenyltetrahydrofolate + NADPH (R01220, EC 1.5.1.5). Catalysed by methylenetetrahydrofolate dehydrogenase (NADP+) / methenyltetrahydrofolate cyclohydrolase: G293_03815.
3) 5,10-Methenyltetrahydrofolate <=> 10-Formyltetrahydrofolate. 5,10-Methenyltetrahydrofolate + H2O <=> 10-Formyltetrahydrofolate + H+ (R01655, EC 3.5.4.9). Catalysed by methylenetetrahydrofolate dehydrogenase (NADP+) / methenyltetrahydrofolate cyclohydrolase: G293_03815.
4) 10-Formyltetrahydrofolate <=> Tetrahydrofolate. Reaction R00943. No gene is listed for this step.

Further reactions
- L-Methionine => S-Adenosyl-L-methionine. Orthophosphate + Diphosphate + S-Adenosyl-L-methionine <=> ATP + L-Methionine + H2O (R00177, EC 2.5.1.6). Catalysed by S-adenosylmethionine synthetase: G293_03025.
- 5,10-Methylenetetrahydrofolate <=> Dihydrofolate. dUMP + 5,10-Methylenetetrahydrofolate <=> Dihydrofolate + dTMP (R02101, EC 2.1.1.45). Catalysed by thymidylate synthase: G293_04920.
- Dihydrofolate <=> Tetrahydrofolate. Tetrahydrofolate + NAD+ <=> Dihydrofolate + NADH + H+ (R00936, EC 1.5.1.3). Catalysed by dihydrofolate reductase: G293_04925.
- Dihydrofolate <=> Tetrahydrofolate. Tetrahydrofolate + NADP+ <=> Dihydrofolate + NADPH + H+ (R00939, EC 1.5.1.3). Catalysed by dihydrofolate reductase: G293_04925.
- Folinic acid => 5,10-Methenyltetrahydrofolate. ATP + Folinic acid + H+ <=> ADP + Orthophosphate + 5,10-Methenyltetrahydrofolate (R02301, EC 6.3.3.2). Catalysed by 5-formyltetrahydrofolate cyclo-ligase: G293_03155.
- 5,10-Methenyltetrahydrofolate => Tetrahydrofolate. 5'-Phosphoribosylglycinamide + 5,10-Methenyltetrahydrofolate + H2O <=> 5'-Phosphoribosyl-N-formylglycinamide + Tetrahydrofolate (R04326, EC 2.1.2.2). Catalysed by phosphoribosylglycinamide formyltransferase 1: G293_03535.
- 10-Formyltetrahydrofolate => Tetrahydrofolate. 10-Formyltetrahydrofolate + H2O <=> Formate + Tetrahydrofolate (R00944, EC 3.5.1.10). Catalysed by formyltetrahydrofolate deformylase: G293_04430.
- 10-Formyltetrahydrofolate <=> Tetrahydrofolate. 10-Formyltetrahydrofolate + 5'-Phosphoribosylglycinamide <=> Tetrahydrofolate + 5'-Phosphoribosyl-N-formylglycinamide (R04325, EC 2.1.2.2). Catalysed by phosphoribosylglycinamide formyltransferase 1: G293_03535.
- 10-Formyltetrahydrofolate <=> Tetrahydrofolate. 10-Formyltetrahydrofolate + 1-(5'-Phosphoribosyl)-5-amino-4-imidazolecarboxamide <=> Tetrahydrofolate + 1-(5'-Phosphoribosyl)-5-formamido-4-imidazolecarboxamide (R04560, EC 2.1.2.3). Catalysed by phosphoribosylaminoimidazolecarboxamide formyltransferase / IMP cyclohydrolase: G293_03120.
- Folate => Tetrahydrofolate. Tetrahydrofolate + 2 NAD+ <=> Folate + 2 NADH + 2 H+ (R00937, EC 1.5.1.3). Catalysed by dihydrofolate reductase: G293_04925.
- Folate => Tetrahydrofolate. Tetrahydrofolate + 2 NADP+ <=> Folate + 2 NADPH + 2 H+ (R00940, EC 1.5.1.3). Catalysed by dihydrofolate reductase: G293_04925.
- Folate <=> Dihydrofolate. Dihydrofolate + NAD+ <=> Folate + NADH + H+ (R02235, EC 1.5.1.3). Catalysed by dihydrofolate reductase: G293_04925.
- Folate <=> Dihydrofolate. Dihydrofolate + NADP+ <=> Folate + NADPH + H+ (R02236, EC 1.5.1.3). Catalysed by dihydrofolate reductase: G293_04925.

Other genes on the map
- G293_01485: dihydrolipoamide dehydrogenase [K00382; EC 1.8.1.4]
- G293_04780: dihydrolipoamide dehydrogenase [K00382; EC 1.8.1.4]

Name of this pathway: One carbon pool by folate - Candidatus Liberibacter africanus
KEGG pathway lau00670
Class: Metabolism > Metabolism of cofactors and vitamins
